# Solute transport > carrier-mediated transport > DMT superfamily > NST-TPT group > nucleotide sugar transporter (ROCK)

Organism: Cenchrus purpureus
Source: MapMan bin assignment (PLAZA 5.0)

Genes assigned to this bin (2):
- GWHGAORA059526
- GWHGAORA024113

Identifier: 24.2.1.1.9
Parent bin: Solute transport > carrier-mediated transport > DMT superfamily > NST-TPT group
